Pathway: Propanoate metabolism - Haliangium ochraceum
KEGG pathway hoh00640
Organism: Haliangium ochraceum (Prokaryotes > Bacteria > Myxococcota > Haliangium)
Genes are placed on KEGG's reference pathway by orthology. The organism may not use every step.
Class: Metabolism > Carbohydrate metabolism

Reactions
- Propanoyl-CoA <=> Propenoyl-CoA. Electron-transferring flavoprotein + Propanoyl-CoA <=> Reduced electron-transferring flavoprotein + Propenoyl-CoA (R04432, EC 1.3.8.1). Catalysed by butyryl-CoA dehydrogenase: Hoch_3778.
- Propenoyl-CoA <=> 3-Hydroxypropionyl-CoA. 3-Hydroxypropionyl-CoA <=> Propenoyl-CoA + H2O (R03045, EC 4.2.1.17). Catalysed by 3-hydroxyacyl-CoA dehydrogenase / enoyl-CoA hydratase / 3-hydroxybutyryl-CoA epimerase: Hoch_1658, Hoch_3456; 3-hydroxyacyl-CoA dehydrogenase / enoyl-CoA hydratase / 3-hydroxybutyryl-CoA epimerase / enoyl-CoA isomerase: Hoch_1660.
- 3-Oxopropanoate => Acetyl-CoA. 3-Oxopropanoate + CoA + NAD+ <=> Acetyl-CoA + CO2 + NADH + H+ (R00705, EC 1.2.1.18, 1.2.1.27). Catalysed by malonate-semialdehyde dehydrogenase (acetylating) / methylmalonate-semialdehyde dehydrogenase: Hoch_6743.
- 3-Oxopropanoate => Acetyl-CoA. 3-Oxopropanoate + CoA + NADP+ <=> Acetyl-CoA + CO2 + NADPH + H+ (R00706, EC 1.2.1.18). Catalysed by malonate-semialdehyde dehydrogenase (acetylating) / methylmalonate-semialdehyde dehydrogenase: Hoch_6743.
- (R)-Methylmalonyl-CoA <=> Succinyl-CoA (R00833, EC 5.4.99.2). Catalysed by methylmalonyl-CoA mutase, N-terminal domain: Hoch_3688, Hoch_5723; methylmalonyl-CoA mutase, C-terminal domain: Hoch_3774.
- (Z)-But-2-ene-1,2,3-tricarboxylate <=> (2S,3R)-3-Hydroxybutane-1,2,3-tricarboxylate. (2S,3R)-3-Hydroxybutane-1,2,3-tricarboxylate <=> (Z)-But-2-ene-1,2,3-tricarboxylate + H2O (R04425, EC 4.2.1.99). Catalysed by aconitate hydratase A / 2-methylisocitrate dehydratase: Hoch_6684.
- (2S,3R)-3-Hydroxybutane-1,2,3-tricarboxylate <=> Succinate. (2S,3R)-3-Hydroxybutane-1,2,3-tricarboxylate <=> Pyruvate + Succinate (R00409, EC 4.1.3.30). Catalysed by isocitrate/methylisocitrate lyase: Hoch_6438.
- Propanoyl-CoA <=> Propionyladenylate. Propionyladenylate + CoA <=> AMP + Propanoyl-CoA (R00926, EC 6.2.1.1). Catalysed by acetyl-CoA synthetase: Hoch_5539, Hoch_6139.
- Propionyladenylate <=> Propanoate. ATP + Propanoate <=> Diphosphate + Propionyladenylate (R01354, EC 6.2.1.1). Catalysed by acetyl-CoA synthetase: Hoch_5539, Hoch_6139.
- Thiamin diphosphate + 2-Oxobutanoate => 2-(alpha-Hydroxypropyl)thiamine diphosphate. 2-Oxobutanoate + Thiamin diphosphate <=> 2-(alpha-Hydroxypropyl)thiamine diphosphate + CO2 (R10996, EC 1.2.4.4). Catalysed by 2-oxoisovalerate dehydrogenase E1 component: Hoch_2652.
- 2-(alpha-Hydroxypropyl)thiamine diphosphate + Enzyme N6-(lipoyl)lysine <=> Enzyme N6-(S-propyldihydrolipoyl)lysine + Thiamin diphosphate (R10997, EC 1.2.4.4). Catalysed by 2-oxoisovalerate dehydrogenase E1 component: Hoch_2652.
- Enzyme N6-(dihydrolipoyl)lysine => Enzyme N6-(lipoyl)lysine. Enzyme N6-(dihydrolipoyl)lysine + NAD+ <=> Enzyme N6-(lipoyl)lysine + NADH + H+ (R07618, EC 1.8.1.4). Catalysed by dihydrolipoyl dehydrogenase: Hoch_0240, Hoch_3234, Hoch_3705, Hoch_4996.
- Propenoyl-CoA => Propanoyl-CoA. Propanoyl-CoA + NADP+ <=> Propenoyl-CoA + NADPH + H+ (R00919, EC 1.3.1.-). Catalysed by acrylyl-CoA reductase (NADPH): Hoch_4779.
- beta-Alanine <=> 3-Oxopropanoate. beta-Alanine + 2-Oxoglutarate <=> 3-Oxopropanoate + L-Glutamate (R00908, EC 2.6.1.19). Catalysed by 4-aminobutyrate aminotransferase / (S)-3-amino-2-methylpropionate transaminase / 5-aminovalerate transaminase: Hoch_0564.
- Acetyl-CoA => Malonyl-CoA. ATP + Acetyl-CoA + HCO3- <=> ADP + Orthophosphate + Malonyl-CoA (R00742, EC 6.4.1.2). Catalysed by acetyl-CoA carboxylase, biotin carboxylase subunit: Hoch_0257, Hoch_2088, Hoch_2750; acetyl-CoA carboxylase carboxyl transferase subunit alpha: Hoch_3652; acetyl-CoA carboxylase carboxyl transferase subunit beta: Hoch_3756; acetyl-CoA carboxylase biotin carboxyl carrier protein: Hoch_0256, Hoch_5457.
- (S)-Methylmalonate semialdehyde => Propanoyl-CoA. (S)-Methylmalonate semialdehyde + CoA + NAD+ <=> Propanoyl-CoA + CO2 + NADH + H+ (R00935, EC 1.2.1.27). Catalysed by malonate-semialdehyde dehydrogenase (acetylating) / methylmalonate-semialdehyde dehydrogenase: Hoch_6743.
- Succinate <=> Succinyl-CoA. ATP + Succinate + CoA <=> ADP + Orthophosphate + Succinyl-CoA (R00405, EC 6.2.1.5). Catalysed by succinyl-CoA synthetase alpha subunit: Hoch_5148; succinyl-CoA synthetase beta subunit: Hoch_5147.
- Methylglyoxal => Hydroxyacetone. Methylglyoxal + NADH + H+ <=> Hydroxyacetone + NAD+ (R10718, EC 1.1.1.-). Catalysed by methylglyoxal reductase: Hoch_4295.
- Propanal => Propanoyl-CoA. Propanal + NAD+ + CoA <=> Propanoyl-CoA + NADH + H+ (R09097, EC 1.2.1.87). Catalysed by propionaldehyde dehydrogenase: Hoch_5813.
